Organism: Achromobacter arsenitoxydans SY8. Proteins placed by automatic annotation (unreviewed entries).

Member: phosphatidylglycerol--prolipoprotein diacylglyceryl transferase (EC 2.5.1.145). Genes: lgt (KYC_00860, H0F091)
  L-cysteinyl-[prolipoprotein] + a 1,2-diacyl-sn-glycero-3-phospho-(1'-sn-glycerol) = an S-1,2-diacyl-sn-glyceryl-L-cysteinyl-[prolipoprotein] + sn-glycerol 1-phosphate + H(+) [RHEA:56712]

Pathway: lipoprotein biosynthesis (diacylglyceryl transfer) (protein modification) in Achromobacter arsenitoxydans SY8.
